# Selenocompound metabolism - Neorhizobium galegae bv. officinalis bv. officinalis HAMBI 1141
KEGG pathway ngl00450
Organism: Neorhizobium galegae bv. officinalis bv. officinalis HAMBI 1141 (Prokaryotes > Bacteria > Alphaproteobacteria > Neorhizobium)
Projected from a reference pathway through KEGG orthologs, so not all of it need apply to this organism.
Class: Metabolism > Metabolism of other amino acids

Reactions
- L-Selenocysteine => L-Alanine + Hydrogen selenide. L-Selenocysteine + Reduced acceptor <=> Hydrogen selenide + L-Alanine + Acceptor (R03599, EC 4.4.1.16). Catalysed by cysteine desulfurase / selenocysteine lyase: RG1141_CH17290, RG1141_PB00570.
- Selenate => Adenylyl selenate. ATP + Selenate <=> Diphosphate + Adenylyl selenate (R04929, EC 2.7.7.4). Catalysed by sulfate adenylyltransferase subunit 1: RG1141_CH06640; sulfate adenylyltransferase subunit 2: RG1141_CH06650.
- L-Selenocystathionine => Selenohomocysteine. L-Selenocystathionine + H2O <=> Selenohomocysteine + Ammonia + Pyruvate (R04941, EC 4.4.1.13). Catalysed by cysteine-S-conjugate beta-lyase: RG1141_CH15130, RG1141_PA07280; cysteine-S-conjugate beta-lyase: RG1141_CH34190.
- Selenohomocysteine => L-Selenomethionine. Selenohomocysteine + 5-Methyltetrahydropteroyltri-L-glutamate <=> L-Selenomethionine + Tetrahydropteroyltri-L-glutamate (R09365, EC 2.1.1.13, 2.1.1.14). Catalysed by 5-methyltetrahydrofolate--homocysteine methyltransferase: RG1141_CH19490, RG1141_CH19600, RG1141_CH21460; 5-methyltetrahydropteroyltriglutamate--homocysteine methyltransferase: RG1141_CH01030.
- L-Selenomethionine => Methaneselenol. L-Selenomethionine + H2O <=> Methaneselenol + Ammonia + 2-Oxobutanoate (R04770, EC 4.4.1.11). Catalysed by methionine-gamma-lyase: RG1141_PA05270.
- L-Selenomethionine => Selenomethionyl-tRNA(Met). ATP + L-Selenomethionine + tRNA(Met) <=> AMP + Diphosphate + Selenomethionyl-tRNA(Met) (R04773, EC 6.1.1.10). Catalysed by methionyl-tRNA synthetase: RG1141_CH17900.
- Selenite => Hydrogen selenide. Hydrogen selenide + 3 NADP+ + 3 H2O <=> Selenite + 3 NADPH + 5 H+ (R03596, EC 1.8.1.9). Catalysed by thioredoxin reductase (NADPH): RG1141_CH24740, RG1141_PA00180.
- Methylselenic acid => Methaneselenol. 2 NADPH + 2 H+ + Methylselenic acid <=> 2 NADP+ + 2 H2O + Methaneselenol (R09372, EC 1.8.1.9). Catalysed by thioredoxin reductase (NADPH): RG1141_CH24740, RG1141_PA00180.
